DNA replication in Nitratifractor salsuginis DSM 16511

Class: Genetic information processing. Proteins placed by automatic annotation (unreviewed entries).

Member: ribonucleoside-diphosphate reductase (EC 1.17.4.1). Genes: Nitsa_0068 (E6WY93), Nitsa_1364 (E6WZA3)
  a 2'-deoxyribonucleoside 5'-diphosphate + [thioredoxin]-disulfide + H2O = a ribonucleoside 5'-diphosphate + [thioredoxin]-dithiol [RHEA:23252]
